Organism: Yeosuana aromativorans. Proteins placed by automatic annotation (unreviewed entries).

Sub-pathway: malonyl-CoA from acetyl-CoA
Step 1 of 1: biotin carboxylase (EC 6.3.4.14). Genes: accC (GCM10007962_06150, A0A8J3BML6)
  N(6)-biotinyl-L-lysyl-[protein] + hydrogencarbonate + ATP = N(6)-carboxybiotinyl-L-lysyl-[protein] + ADP + phosphate + H(+) [RHEA:13501]
Step 1 of 1: acetyl-CoA carboxytransferase (EC 2.1.3.15). Genes: accA (GCM10007962_17960, A0A8J3BJJ6), accD (GCM10007962_21880, A0A8J3FJ01)
  N(6)-carboxybiotinyl-L-lysyl-[protein] + acetyl-CoA = N(6)-biotinyl-L-lysyl-[protein] + malonyl-CoA [RHEA:54728]

Not placed at a step:
Other members. Genes: accC (GCM10007962_28230, A0A8J3FIE4)

Pathway: malonyl-CoA biosynthesis (lipid metabolism) in Yeosuana aromativorans.
